Organism: Arachis ipaensis
Source: PlantRegMap (part 3 of 4)
Method: promoter scan with the factor's binding motif, no further support

Genes with the motif in their promoter, continued:
Araip.Q22J4 Araip.ZBT5M Araip.X36BM Araip.HU0ET Araip.J4B7N Araip.G9ELE Araip.U2B8S Araip.JRH45 Araip.966VL Araip.IN8ZX Araip.ZVW59 Araip.4FT86 Araip.IP1JD Araip.J8V1R Araip.4L98G Araip.97T3J Araip.4F069 Araip.H1DVX Araip.ZFI9N Araip.WPE9X Araip.R8H9W Araip.K8LIV Araip.73YY6 Araip.U4P9E Araip.GQM3W
Araip.KW5UK Araip.LUZ4E Araip.Q22YR Araip.3Q9JC Araip.W7Q56 Araip.B3EN3 Araip.T88CG Araip.S5YCF Araip.G2AKQ Araip.KQ6XY Araip.3X37C Araip.PC13B Araip.5J21J Araip.DAN13 Araip.HPW81 Araip.8F85K Araip.W9YFB Araip.V3F71 Araip.5907H Araip.19TXN Araip.N6QX9 Araip.A75QC Araip.9E22S Araip.V2YLR Araip.3L3SI
Araip.03MUG Araip.VCN0P Araip.CWZ66 Araip.WB7IL Araip.NJ6M2 Araip.Q46ZP Araip.69DCY Araip.Z436N Araip.I4CFI Araip.T83YA Araip.L03M8 Araip.ZU6F7 Araip.1J4BQ Araip.DG9PU Araip.JFL5M Araip.01Y6R Araip.6Y957 Araip.Y3K3M Araip.N74EU Araip.19G82 Araip.HNB3K Araip.Z3YEK Araip.UR3AF Araip.2J2XP Araip.FY676
Araip.JT7PK Araip.8J8RH Araip.Y2N10 Araip.09ESU Araip.B8ACP Araip.FS7AP Araip.W6HCI Araip.29PSV Araip.1ZW45 Araip.S6574 Araip.PX98L Araip.R9VHK Araip.4M6FA Araip.RL5AM Araip.JZK62 Araip.8E97X Araip.RQ6P2 Araip.U4SN7 Araip.H8C7N Araip.P0HDP Araip.SNT4K Araip.KTA3I Araip.1R8Y6 Araip.HCK5K Araip.59YT6
Araip.PXN7U Araip.ART9V Araip.JSU0J Araip.F1Z67 Araip.B0X6L Araip.Q5ISX Araip.188FU Araip.91XK0 Araip.VJI5M Araip.N2IYE Araip.HYF2W Araip.BJ0UP Araip.X0A7H Araip.G1WPG Araip.WU73T Araip.TC6RM Araip.8MI9G Araip.684NP Araip.4Y4TF Araip.Q2RUX Araip.4J789 Araip.S9NC2 Araip.43YQ5 Araip.NB2YB Araip.ENG6G
Araip.DW1WN Araip.H1YW5 Araip.G0878 Araip.E35DJ Araip.DD1VL Araip.EP0SE Araip.TN0VE Araip.16C3C Araip.IE1YD Araip.M9S6H Araip.K85GL Araip.0Z5TL Araip.A63ZQ Araip.12HCH Araip.SU0ZJ Araip.XS01N Araip.W94MZ Araip.5ZY74 Araip.8M9CC Araip.1TK5T Araip.4U3G8 Araip.41984 Araip.X0TV2 Araip.840I1 Araip.90EDR
Araip.P7G4I Araip.2U1JX Araip.3C3HJ Araip.M3K8X Araip.SHF9D Araip.Y2L9H Araip.M1CIY Araip.I65A3 Araip.P1C29 Araip.AY20H Araip.A6LQQ Araip.ZKH0K Araip.D37IR Araip.85HBZ Araip.96WUD Araip.XEM8X Araip.G9XAZ Araip.E6W9T Araip.RYT6F Araip.RQB6S Araip.FV3I5 Araip.C2UTZ Araip.X333R Araip.86Z3I Araip.DY62Y
Araip.ZBV71 Araip.DM4R2 Araip.JX92W Araip.195YS Araip.W059U Araip.D1M07 Araip.ZT249 Araip.421Q7 Araip.JQ4T7 Araip.00K86 Araip.8H1P2 Araip.I6ACK Araip.Q0SP8 Araip.3I7ZD Araip.009SU Araip.TI9DK Araip.HA1GI Araip.S7ZUU Araip.MQD5S Araip.NY97S Araip.7B7QT Araip.9H8HA Araip.56CGY Araip.IW3PK Araip.121AD
Araip.45AY5 Araip.4R068 Araip.V5W4F Araip.N4LU6 Araip.GFY4D Araip.XF159 Araip.AA5NQ Araip.YB9B0 Araip.QQ9AR Araip.S7FXR Araip.K2I95 Araip.FBL3D Araip.2YE37 Araip.7BM5P Araip.JX0VW Araip.3RS0Y Araip.D2LW3 Araip.WI0CI Araip.WLV74 Araip.Y6WEN Araip.B5JDQ Araip.WW8ZI Araip.J1CX1 Araip.DP8P7 Araip.NXX37
Araip.9I2UP Araip.2061H Araip.T49YB Araip.DC7FR Araip.KYJ1N Araip.IWB76 Araip.S1MH9 Araip.PI3IW Araip.VZ8FA Araip.BJM1C Araip.FS3T1 Araip.WH1S2 Araip.TGH67 Araip.PFN86 Araip.E0VCC Araip.KQI2E Araip.I0QD1 Araip.J6FGQ Araip.ML8LP Araip.M37G9 Araip.X9SLF Araip.3ZG4X Araip.64B7C Araip.ZK9JP Araip.5E4A4
Araip.240R4 Araip.33LUJ Araip.FIQ6P Araip.EK7KI Araip.IN01B Araip.47910 Araip.MAL00 Araip.PEG4V Araip.3BF0N Araip.C841I Araip.H5SJ3 Araip.MTE3Z Araip.Z6SP1 Araip.L0F41 Araip.E24Q0 Araip.2I6XD Araip.87JZI Araip.FAF01 Araip.57XX2 Araip.78R55 Araip.Q2U36 Araip.K2L1V Araip.0C8X4 Araip.SRQ4Z Araip.YW9ZR
Araip.D8P3R Araip.P1R9H Araip.1HM4P Araip.07IUQ Araip.PYL12 Araip.CNW4C Araip.L0TFD Araip.SU2VF Araip.MGE63 Araip.X44YM Araip.2W5X5 Araip.D7GGC Araip.Y2X13 Araip.SZX77 Araip.2T2CJ Araip.Z3ZCV Araip.PVQ2W Araip.QS18F Araip.6BH36 Araip.C4YLK Araip.18MYY Araip.1V5WH Araip.0475C Araip.ZG05L Araip.QV08P
Araip.3047C Araip.P89ES Araip.4C4UG Araip.456FU Araip.6PV1Y Araip.A4LJQ Araip.3Q59C Araip.WRX6Z Araip.2361I Araip.TNU5T Araip.1F9FC Araip.KS1GL Araip.QU734 Araip.68YDH Araip.CU3D7 Araip.U7E6I Araip.MSG33 Araip.1CT1Y Araip.DW29V Araip.TD5L2 Araip.HL73L Araip.Y6GWP Araip.GBW1H Araip.58Y3G Araip.90HQF
Araip.HD2X5 Araip.AG3WT Araip.ML2E6 Araip.Z5NBC Araip.13HHI Araip.2GD50 Araip.5YD2B Araip.3N7XM Araip.T6UB6 Araip.R8D7Q Araip.91WSG Araip.5V782 Araip.71W8G Araip.P38YN Araip.R3GVA Araip.8C5AK Araip.B43VT Araip.RF2IV Araip.G488K Araip.K695M Araip.D36VL Araip.N4MUW Araip.P25QF Araip.PLL9Z Araip.FZW6D
Araip.GJN4Y Araip.J78PQ Araip.KR4TE Araip.ZJE9I Araip.Z770I Araip.G67V4 Araip.E5CFM Araip.I7UMT Araip.XG8PU Araip.HU6I5 Araip.J5910 Araip.VZG69 Araip.D4UJE Araip.D72JW Araip.E4L3Y Araip.Y8DWF Araip.Q4HPA Araip.1IA8L Araip.SJ5ZW Araip.V3BC8 Araip.0X3FR Araip.WTU6Y Araip.LQ06Q Araip.9K298 Araip.7DP4Q
Araip.G4MI2 Araip.XAB60 Araip.GB543 Araip.IRX4R Araip.J82IL Araip.IE287 Araip.2AZ3I Araip.9D3AL Araip.Z8BIE Araip.88RLI Araip.XVW43 Araip.3J648 Araip.B37JR Araip.YY16W Araip.9IZ0T Araip.DUQ43 Araip.M9LG8 Araip.D20VZ Araip.3U6QN Araip.X9SW8 Araip.F0EJ7 Araip.JT0A4 Araip.DER8T Araip.A34IS Araip.EWW86
Araip.67JIL Araip.9W150 Araip.X4HGL Araip.LVD63 Araip.ZI086 Araip.PE2EE Araip.XJP9J Araip.JE8NB Araip.PT27J Araip.P1TT9 Araip.PY0W6 Araip.W7597 Araip.N7N6Z Araip.HH74J Araip.N7CHL Araip.ZJE85 Araip.8JW62 Araip.61AU6 Araip.NHI3F Araip.F3MXR Araip.1UH8A Araip.HLB15 Araip.MJT6H Araip.LPE2K Araip.RJJ5V
Araip.7IZ8A Araip.3T2GY Araip.Y51FS Araip.N95NQ Araip.Y0TCW Araip.J1DW9 Araip.V2QC7 Araip.F0XBV Araip.MGZ7D Araip.6PI0D Araip.SI63P Araip.AI1YP Araip.D2CP3 Araip.95Q23 Araip.1I6F9 Araip.X32GX Araip.X2DNI Araip.B162Z Araip.49KMP Araip.56CQK Araip.T5GZ8 Araip.SN4PX Araip.Y0C4V Araip.722IL Araip.7D071
Araip.FYX7F Araip.YM20L Araip.87K6S Araip.YLI8S Araip.2EL0K Araip.R5H9Z Araip.EU2XD Araip.AF6YY Araip.A10I8 Araip.KV9IU Araip.C7XEG Araip.76X55 Araip.FRN81 Araip.C7K33 Araip.98IV4 Araip.GB3C5 Araip.S3L8D Araip.78YQN Araip.2U63X Araip.BH5Q5 Araip.F09LU Araip.354H4 Araip.A2UVU Araip.AZY3Q Araip.S5CA7
Araip.0P7C7 Araip.EFV7I Araip.01T7B Araip.Q5JTW Araip.F73NM Araip.7QK0A Araip.GDN9P Araip.89D00 Araip.H0MMX Araip.929NY Araip.96MVP Araip.EZI9U Araip.G01NW Araip.9WZ3H Araip.9B4G1 Araip.L12UT Araip.Z8IAR Araip.70G6A Araip.HD11F Araip.3JH87 Araip.P4CIJ Araip.Q99P5 Araip.CF2W6 Araip.FH5DK Araip.5G0GK
Araip.KM7FS Araip.04ZWR Araip.HF7RP Araip.G03XU Araip.N9YTZ Araip.44121 Araip.66GM5 Araip.U4VFI Araip.G7L08 Araip.83GJD Araip.A07UC Araip.RUD0N Araip.4N4SD Araip.H26D5 Araip.B6GGY Araip.Y28CH Araip.3J1CL Araip.XEA6C Araip.E8MZN Araip.03LNY Araip.E07QR Araip.G85GD Araip.05FZP Araip.KCC1D Araip.XV64Q
Araip.294I0 Araip.9LS3L Araip.HY2YI Araip.XLP07 Araip.ZAK9V Araip.T5ETD Araip.3Q5XK Araip.D85Z4 Araip.22AJZ Araip.MWE01 Araip.X3UTX Araip.92EP4 Araip.97MNU Araip.K0N9F Araip.VAG6I Araip.328GZ Araip.SD2S6 Araip.Y62E3 Araip.3I7XZ Araip.N5DPA Araip.ZB391 Araip.P0MNF Araip.6KE2F Araip.VC3HU Araip.NNY5Y
Araip.5HV78 Araip.ZE5FS Araip.SSB2A Araip.8LG28 Araip.VN0JI Araip.IRT6C Araip.JF4H4 Araip.N3PSA Araip.KF8QF Araip.W4E4J Araip.VXX40 Araip.AHX0C Araip.17N8L Araip.EP8AA Araip.L91K6 Araip.V932K Araip.QA4T6 Araip.U9Y4R Araip.4PC2S Araip.DJ4NG Araip.4M4SY Araip.FTD0I Araip.FN0M9 Araip.9D3W1 Araip.BPJ9Y
Araip.X8GX1 Araip.UX07I Araip.NA1S2 Araip.D8C4N Araip.18NRB Araip.0MC7L Araip.SB4NX Araip.S5WT5 Araip.M4FLV Araip.W6DN5 Araip.I3G54 Araip.5SN9B Araip.P4FLV Araip.K8SF0 Araip.0518X Araip.R4BM2 Araip.SFT4V Araip.M0R6W Araip.Z5ECG Araip.7X8JK Araip.1U3XT Araip.TCW30 Araip.T26CF Araip.P458B Araip.L5QI4
Araip.3V9YR Araip.WW8Y7 Araip.RVJ8S Araip.0US7S Araip.D4SGT Araip.8HK8K Araip.SDT9P Araip.JS7X1 Araip.44R05 Araip.R1091 Araip.QB51J Araip.87D88 Araip.VBT71 Araip.Z5UEI Araip.3W8UB Araip.96LNZ Araip.21GKX Araip.A21Z7 Araip.7F67X Araip.QF6DW Araip.TM3LP Araip.8BB4D Araip.44KL8 Araip.2U2N9 Araip.07HVE
Araip.TD5YX Araip.SG9ST Araip.UDC6V Araip.CQM8B Araip.3R887 Araip.XJU6V Araip.9P3RH Araip.2I50M Araip.T6R33 Araip.46VB5 Araip.B6USA Araip.QYR3V Araip.15HWR Araip.75CVM Araip.P23RN Araip.IK925 Araip.NE3HD Araip.8E63N Araip.R6H4D Araip.T86LC Araip.8Q1EL Araip.S7U1E Araip.5E6Y7 Araip.KBI39 Araip.U3852
Araip.JLS9J Araip.200MB Araip.8NC52 Araip.Q0BZ2 Araip.ADG5V Araip.D9X8W Araip.QMS45 Araip.P6J54 Araip.XC3K1 Araip.6P9JS Araip.TE15V Araip.X1P4Z Araip.M6VPF Araip.VIR30 Araip.TE2PJ Araip.F0PVA Araip.HBA33 Araip.H8TGQ Araip.92Y3M Araip.Y9AN4 Araip.V8RDG Araip.N63X6 Araip.RV6IE Araip.XH3SH Araip.VE1A8
Araip.QJ6DW Araip.RKE1H Araip.68XIP Araip.93X4C Araip.A9ICS Araip.K0PT4 Araip.BJ5NT Araip.33EMF Araip.Q1G5L Araip.IDZ3P Araip.8S748 Araip.EMI4R Araip.H2D7L Araip.Z2BGS Araip.KS8D8 Araip.6R0Q8 Araip.EV8CZ Araip.EN3XZ Araip.K4AYE Araip.BV8FB Araip.L8W42 Araip.LYY2P Araip.7V2I3 Araip.U2GK9 Araip.AJD6T
Araip.U6HL7 Araip.4C5D4 Araip.L1ZWE Araip.4LV9F Araip.2H0GI Araip.5C8LF Araip.0GY6E Araip.R8VZC Araip.Z00HM Araip.I1QLT Araip.X2AYN Araip.3PK0P Araip.68P4Q Araip.C5X6A Araip.0V7N2 Araip.DP7BX Araip.MP6Y6 Araip.HX7MP Araip.FJA42 Araip.HXU7B Araip.NDR0B Araip.DC4PN Araip.V7N5L Araip.3KW9Q Araip.L7I3F
Araip.8K98A Araip.25SMU Araip.L2QJ7 Araip.Z8YJ9 Araip.84MIG Araip.84ACM Araip.TLJ74 Araip.8C0AI Araip.XCU15 Araip.S13M1 Araip.1MT39 Araip.298B7 Araip.J0Z53 Araip.90JJF Araip.B8IIA Araip.4L6TT Araip.9HJ5A Araip.YFE02 Araip.NH8GX Araip.HWR4Z Araip.WI51C Araip.KQ8YF Araip.XB9QI Araip.R8BB1 Araip.EQ8I1
Araip.C4HFA Araip.YD644 Araip.51G3D Araip.S4DRB Araip.V29P4 Araip.QYG0F Araip.7M0AS Araip.M64TN Araip.IB68Z Araip.385T2 Araip.Z9NFP Araip.0I39J Araip.85IIK Araip.Q36GV Araip.LC2PG Araip.NWX5I Araip.BTV23 Araip.BJ799 Araip.QB1DK Araip.81UMV Araip.Q2IG0 Araip.XA9ZV Araip.A45CL Araip.3V2A7 Araip.JU31M
Araip.8Y88R Araip.HG981 Araip.92EUJ Araip.37H3E Araip.S7I3J Araip.A2UWQ Araip.GLL60 Araip.2E815 Araip.SX9F2 Araip.P02VM Araip.0E162 Araip.GFH66 Araip.7AL8W Araip.H57DJ Araip.TE2XH Araip.B9NAQ Araip.VT4Q1 Araip.ITF7X Araip.06FXT Araip.VAN06 Araip.KLW73 Araip.I06DN Araip.P32J8 Araip.6N5JP Araip.42ZS4
Araip.2M9UG Araip.KQ3SG Araip.MJM06 Araip.C2P28 Araip.10KZ6 Araip.491MP Araip.TI4SH Araip.M76HW Araip.57AWT Araip.58CF8 Araip.46K3F Araip.YF8PT Araip.P9G61 Araip.W59UJ Araip.HI284 Araip.E29R3 Araip.KJV0U Araip.D6I6N Araip.JAJ4W Araip.IYX8B Araip.R06WH Araip.K4C1A Araip.YBT3U Araip.NLX79 Araip.L73J1
Araip.L7T89 Araip.IHH62 Araip.7Q0G8 Araip.28XCG Araip.K4K8V Araip.WN8I4 Araip.U49S5 Araip.I0NDZ Araip.AJZ7U Araip.JH5QN Araip.ZGD89 Araip.S09YC Araip.W1ASW Araip.QPT0E Araip.EZE10 Araip.BI95U Araip.361WM Araip.YH80N Araip.8T4WW Araip.HDT92 Araip.G87CM Araip.L8WY1 Araip.VZ3WQ Araip.V06JY Araip.J6LWE
Araip.Q1XVU Araip.4WJ3L Araip.83QEY Araip.LM0M5 Araip.ZS4QP Araip.DY78T Araip.85NUI Araip.M3JCQ Araip.0S5YT Araip.9MW8I Araip.SD3KX Araip.FGD23 Araip.9YX11 Araip.D4D0A Araip.TVJ2C Araip.0ZP55 Araip.EFT8Q Araip.DBI2P Araip.NI3BX Araip.BY11R Araip.2BB1N Araip.V37LB Araip.HG5SB Araip.125MX Araip.Z6CDS
Araip.16ZD0 Araip.VU25P Araip.B5XHT Araip.CKT31 Araip.Q9FKC Araip.LW1XW Araip.G9Z4L Araip.LCL9M Araip.Q0NRR Araip.RE9BT Araip.143RD Araip.WG7TH Araip.2AL3W Araip.E9AXW Araip.TAW9E Araip.T4IG6 Araip.8N3M1 Araip.NV4Z5 Araip.V6GJM Araip.GWR7V Araip.3JG16 Araip.IP80G Araip.Y8TFN Araip.69F5Y Araip.PBK8S
Araip.DJ3SV Araip.ZX61H Araip.WK2XK Araip.QUP58 Araip.FJ1BH Araip.540L5 Araip.NY9HN Araip.BC2I0 Araip.377BK Araip.K557K Araip.7P6TN Araip.08W0L Araip.VZM9B Araip.EQU5M Araip.AT1BS Araip.D1SX8 Araip.15BVC Araip.PG6NQ Araip.UJE6P Araip.DR3UJ Araip.65QZN Araip.5GE39 Araip.DF0SM Araip.FH3ZM Araip.YS6YV
Araip.T5QPY Araip.E0VX9 Araip.7KZ5D Araip.JIA06 Araip.N0TEM Araip.U2VGL Araip.T6S80 Araip.Y0J10 Araip.TST60 Araip.5E3CZ Araip.X6B1P Araip.A6IKG Araip.B82FG Araip.HC3DT Araip.LU49X Araip.KW598 Araip.9AQ67 Araip.TWM9P Araip.2XK7V Araip.2G506 Araip.64E4D Araip.BL74U Araip.SX8DW Araip.MR3VC Araip.GP5GN
Araip.CB5U0 Araip.EQ9HG Araip.CAF5B Araip.I85AL Araip.HA38X Araip.1K8QB Araip.5F3C7 Araip.Q2YHX Araip.4786J Araip.JGI93 Araip.Y6HJP Araip.U1DYB Araip.J7AVL Araip.X6695 Araip.LGH1R Araip.X5TTH Araip.LY6U4 Araip.66LLC Araip.LLN2U Araip.52ZJE Araip.3IE60 Araip.R9IM6 Araip.0A24V Araip.GJZ4R Araip.7G39W
Araip.NDE9S Araip.X11II Araip.73614 Araip.PV4IE Araip.S11I6 Araip.2JM6B Araip.G3KVX Araip.N2RI1 Araip.6IE3Z Araip.91C1T Araip.37ME8 Araip.T8Q01 Araip.SE9DS Araip.IC54M Araip.ZAK8X Araip.X9IXZ Araip.55T5Q Araip.V09WE Araip.S9W2D Araip.GYS3F Araip.E3V3Y Araip.STT9U Araip.81PGB Araip.RTL4T Araip.PS43L
Araip.75DC1 Araip.T2765 Araip.N0DQ0 Araip.V5I4Z Araip.QA40C Araip.WK203 Araip.A70P4 Araip.VZ71W Araip.Y6RT0 Araip.TC8XG Araip.NG4UX Araip.M2GWH Araip.S9S67 Araip.UBF68 Araip.WVV8T Araip.8YL5Y Araip.9D5ER Araip.PTY19 Araip.1D0FW Araip.4FT57 Araip.BVT38 Araip.1P1YZ Araip.SS61C Araip.FS8RX Araip.KC6NA
Araip.69YPH Araip.7G2AU Araip.1PP0A Araip.BSP2U Araip.TM3M4 Araip.J899Y Araip.ES5MU Araip.EK37H Araip.H55D8 Araip.9B0RD Araip.99NP9 Araip.66SHJ Araip.U3BVR Araip.IBW09 Araip.45E81 Araip.Z1NZM Araip.YR35J Araip.7YJ6V Araip.ZCQ9K Araip.PGI83 Araip.Y2DWL Araip.IN8QT Araip.H3CP6 Araip.45WF6 Araip.V1AJW
Araip.31XHT Araip.Y6NXQ Araip.UW8U0 Araip.R6M68 Araip.6NN2A Araip.QY8DB Araip.VZ200 Araip.VY7QN Araip.WT8SM Araip.FS9KX Araip.PK713 Araip.MKC7R Araip.RNY3D Araip.FR0CD Araip.22E3Q Araip.SJG93 Araip.66TWI Araip.G0Q9N Araip.X3G2G Araip.I6R1R Araip.A4J6F Araip.6L6XK Araip.NF2Z8 Araip.Q9U6D Araip.JQ4TL
Araip.N2NX2 Araip.RF05N Araip.B1ALG Araip.WVU2E Araip.1JR2Q Araip.R3KCX Araip.86HKR Araip.BT3I1 Araip.A7AX2 Araip.VQX17 Araip.BZW38 Araip.D7QWM Araip.0E25I Araip.RK1ZX Araip.N3P4J Araip.1RD38 Araip.BYV00 Araip.WU7FZ Araip.W5EI6 Araip.X44PT Araip.QE3XT Araip.Q8K1J Araip.GVT5I Araip.J0AHE Araip.NTF4Q
Araip.EY4XN Araip.J8UC7 Araip.90Q37 Araip.363DR Araip.P436H Araip.1Z559 Araip.36XSB Araip.XI0SB Araip.NW94S Araip.18K24 Araip.D2V8T Araip.GIN3T Araip.4B8IV Araip.8A9CR Araip.C6CNQ Araip.XP1CY Araip.3D88P Araip.JSX23 Araip.T7036 Araip.92DBM Araip.E2F4W Araip.H3LGE Araip.2MJ5K Araip.DRR14 Araip.G6M9W
Araip.VXN6M Araip.GWX43 Araip.PJJ4Q Araip.TD5CB Araip.KU37V Araip.DF4WU Araip.K1A48 Araip.29NE5 Araip.C2U97 Araip.ZHX87 Araip.5B780 Araip.VH64W Araip.37QVX Araip.9B5MM Araip.VTL6U Araip.NP2NQ Araip.W0K3G Araip.VN4XJ Araip.Q4WS8 Araip.85AW8 Araip.LLK88 Araip.WH6UQ Araip.GG0T2 Araip.4KB77 Araip.V8W8X
Araip.A1RD2 Araip.3A328 Araip.JDZ3W Araip.T1VTD Araip.L30XI Araip.HF3MP Araip.B0ISR Araip.X50KN Araip.M5132 Araip.L3N8P Araip.FHB4T Araip.EVL84 Araip.XB6R2 Araip.CG626 Araip.9K3G2 Araip.1CC4D Araip.RN02Z Araip.XC3NN Araip.MZ01X Araip.VI27K Araip.JLE70 Araip.WEV6I Araip.14XRX Araip.JCW5H Araip.KTY55
Araip.75G8B Araip.AV2ZZ Araip.L6IGS Araip.GL2KW Araip.XV3D7 Araip.4GT1S Araip.Q3D7Q Araip.KHF35 Araip.P2S3T Araip.DN3PC Araip.504QE Araip.3C3NX Araip.U5NKT Araip.C42RV Araip.4C9FW Araip.R3EM1 Araip.L74FF Araip.R71J5 Araip.S61BF Araip.I71AR Araip.GD6JI Araip.80ISG Araip.373LR Araip.S69B9 Araip.D7DSG
Araip.63YUF Araip.9I6MP Araip.VZ6R4 Araip.MTN4Y Araip.H3M9H Araip.T3636 Araip.LNC3W Araip.2K1LV Araip.QUZ7L Araip.TM757 Araip.A1JKF Araip.WEQ9Q Araip.Q5AHE Araip.P048V Araip.65HIY Araip.F2YJH Araip.WZ3EA Araip.07H9Y Araip.EQ9JZ Araip.9DY03 Araip.E7I46 Araip.S3M1C Araip.WHA26 Araip.M4152 Araip.LYI86
Araip.P8SRT Araip.C1JE2 Araip.RN11M Araip.H64QW Araip.J0SSB Araip.E4Y09 Araip.M68GH Araip.KVP0Y Araip.V1C8T Araip.DG62V Araip.54UY1 Araip.868AK Araip.KNC8H Araip.C7A9W Araip.6RZ29 Araip.KX771 Araip.PU78I Araip.I5NUF Araip.NVZ99 Araip.DN91M Araip.CRK1V Araip.YGW6A Araip.3FG9H Araip.PYV4S Araip.QY9XJ
Araip.RRZ28 Araip.N5E8F Araip.P9BJY Araip.FF76C Araip.E68TM Araip.Y9IEH Araip.ZL723 Araip.KDI4V Araip.252Y0 Araip.VBR90 Araip.86BSW Araip.IR5F0 Araip.LJC0I Araip.YV3C1 Araip.AP8LU Araip.PFD9B Araip.47TK7 Araip.1L9XG Araip.533AH Araip.5V3AJ Araip.JC7Y8 Araip.536TB Araip.9NG6I Araip.C8PEG Araip.A4Y4Y
Araip.H7PIN Araip.Z7SA4 Araip.U46FT Araip.P5QZT Araip.C1RKJ Araip.JIJ0Q Araip.RF9F6 Araip.LMM7M Araip.0XT2W Araip.2L6E3 Araip.CG62X Araip.77KY5 Araip.DH7HI Araip.3C204 Araip.0H351 Araip.D8BPB Araip.U87SF Araip.JD5VD Araip.R461U Araip.R1SK1 Araip.40G9B Araip.EVM1G Araip.13WQP Araip.RW92I Araip.DP29Z
Araip.BE7TA Araip.2C5G8 Araip.7QG2Y Araip.URC8W Araip.FKF0I Araip.55H22 Araip.07JXH Araip.GJ3XN Araip.I8PZA Araip.YTZ7H Araip.X70DW Araip.UMC7Z Araip.CIP4K Araip.S5JIX Araip.J8WL7 Araip.Y2FWP Araip.L8U0E Araip.WZH2S Araip.H6IA7 Araip.JQ1G2 Araip.H1TBG Araip.IU9JC Araip.044E8 Araip.UG2IG Araip.9P522
Araip.WFM5Q Araip.LL96K Araip.H54SK Araip.73385 Araip.MSP0A Araip.WXQ2N Araip.QC5K1 Araip.7P7D7 Araip.7W6F1 Araip.C5XGE Araip.2I5PU Araip.W6JWK Araip.P0W0R Araip.JSE66 Araip.2YE6G Araip.N2I6Z Araip.P4KPC Araip.7C73C Araip.3JN5Z Araip.1V5S9 Araip.NKJ54 Araip.72F5Q Araip.FH3I8 Araip.DR634 Araip.FY3F7
Araip.15A3P Araip.L24ZX Araip.HP3C4 Araip.FU2F2 Araip.R5PNL Araip.H0CEM Araip.F6T90 Araip.PR57R Araip.1C050 Araip.EZE79 Araip.K6F8Y Araip.80B25 Araip.3PY2Z Araip.UQ4SY Araip.68IV5 Araip.WAV7Z Araip.0AR95 Araip.B5WG1 Araip.HW8E3 Araip.3ND6D Araip.YWJ8D Araip.74669 Araip.44VYU Araip.0VZ6J Araip.Y5XBN
Araip.I2Q6L Araip.B8VKR Araip.NH7YS Araip.30S1D Araip.Q0YSD Araip.44W72 Araip.K9XBM Araip.9C3GM Araip.G7VB0 Araip.KWB60 Araip.ML28B Araip.ZG5HT Araip.73E4Y Araip.M8GI8 Araip.TY5FK Araip.N0SPZ Araip.5T1QZ Araip.CEB4W Araip.8I9LU Araip.2X33S Araip.NI6W7 Araip.L6DBS Araip.5CQ1K Araip.DNT82 Araip.5GJ94
Araip.20970 Araip.E7MNJ Araip.X45KN Araip.7N8L9 Araip.Z2GVC Araip.T06PW Araip.BZ64T Araip.G7D7A Araip.2C30X Araip.EV8HR Araip.W77NN Araip.M80H6 Araip.SH072 Araip.Z3978 Araip.A21TN Araip.2FA6F Araip.S2F61 Araip.SE9XW Araip.SLU04 Araip.F8U7F Araip.R14DN Araip.ZN5NP Araip.99AMZ Araip.RIZ14 Araip.D9ZTG
Araip.L8DL3 Araip.Q4V47 Araip.7Y6ZS Araip.WUC6D Araip.X2PC8 Araip.7JJ4S Araip.IW6NU Araip.L95UJ Araip.LJ0YJ Araip.RE86H Araip.5RZ4G Araip.XJN4W Araip.P158U Araip.C92HZ Araip.PW5ES Araip.RBV5T Araip.NW1RI Araip.5XX3F Araip.7HW9I Araip.406J3 Araip.7KF5L Araip.GY5BN Araip.XMU7U Araip.2S92X Araip.T0WX6
Araip.1J0F0 Araip.XTS8U Araip.8Y1FC Araip.95792 Araip.20IQ8 Araip.23I46 Araip.R2KK0 Araip.2PG7G Araip.XQ8U4 Araip.DWZ32 Araip.PN75Z Araip.7TC2M Araip.3JF99 Araip.S985N Araip.GI5GJ Araip.5R0NK Araip.U525T Araip.40IWR Araip.JW9DM Araip.ZY11L Araip.NLB4R Araip.QEV62 Araip.ZKI33 Araip.93MIQ Araip.SQ838
Araip.GF8PG Araip.B2IZE Araip.P3PV3 Araip.H9Z2N Araip.AKR06 Araip.IV09Y Araip.V4GI4 Araip.AG46C Araip.FG7AH Araip.2T08L Araip.83XH1 Araip.CJ3YE Araip.1N93R Araip.50IUR Araip.8UW4J Araip.XX985 Araip.LY5QE Araip.JJ4X0 Araip.79B36 Araip.PI1SK Araip.R9W64 Araip.DFI7Z Araip.4HW5P Araip.F9I8B Araip.J235V
Araip.F0UD5 Araip.BW1KJ Araip.W6AR2 Araip.CNQ48 Araip.451UD Araip.4JT0Z Araip.PC5W2 Araip.P0AFL Araip.LZK1N Araip.L2NQZ Araip.HXS8I Araip.N3HEG Araip.QI669 Araip.6BD9J Araip.5PL7R Araip.2K13U Araip.9T9ID Araip.M6X0I Araip.N0WUW Araip.R86UC Araip.V27GP Araip.UPW6L Araip.07W64 Araip.413CZ Araip.UH5JT
Araip.G3RW4 Araip.6Q446 Araip.35XRZ Araip.VRW97 Araip.Q3TVW Araip.V2BVM Araip.38IS1 Araip.KXJ7T Araip.QV2XR Araip.PT3HW Araip.371ZH Araip.EAR2R Araip.868JW Araip.UKG53 Araip.VJP4M Araip.45NKV Araip.VAQ7X Araip.JFW8D Araip.F9KI4 Araip.A23N6 Araip.86YQJ Araip.728KK Araip.D1QNB Araip.U87EX Araip.0PA69
Araip.HZ6DC Araip.U6D2Q Araip.R04FK Araip.JN4EG Araip.LRM0M Araip.BHM77 Araip.JH135 Araip.EZ6NU Araip.WY1SH Araip.LL42G Araip.ZWR83 Araip.D4K99 Araip.65ZXT Araip.43JGJ Araip.V4KYR Araip.K3RKP Araip.HYA5Y Araip.KH79V Araip.IQ27U Araip.MM2AH Araip.ZKU88 Araip.9X9AL Araip.81P3X Araip.TGJ1H Araip.H60AZ
Araip.H1DFW Araip.BQ3YH Araip.1M2QW Araip.0B2YQ Araip.W694W Araip.LX878 Araip.Z81B5 Araip.N92ZX Araip.VA9E3 Araip.F9FI7 Araip.25L65 Araip.ST7YC Araip.UPM5P Araip.PC0CP Araip.2I17C Araip.T0HC2 Araip.BK3Q9 Araip.APP5N Araip.Y5RDD Araip.91WJ2 Araip.QPH6A Araip.3AA2M Araip.AS7FB Araip.HUM38 Araip.Q5VU7
Araip.BH62W Araip.5E5YT Araip.660LC Araip.Y3GD9 Araip.4R85D Araip.WVY5S Araip.Y21EV Araip.F3CGD Araip.NFH73 Araip.17FGG Araip.H63VP Araip.S3SMK Araip.ZW55J Araip.K4QR7 Araip.A79TC Araip.ECF7H Araip.GB6YQ Araip.GY8MM Araip.K74WI Araip.CC1FV Araip.SV6WW Araip.FW38D Araip.I9ZB8 Araip.55EZJ Araip.GX2D2
Araip.HA1N2 Araip.AAE03 Araip.UP653 Araip.ZW9IZ Araip.8B9AF Araip.DDT4X Araip.2Y7QG Araip.RMR7N Araip.50DA0 Araip.LLM72 Araip.479Q2 Araip.43R1J Araip.G88UP Araip.NLH93 Araip.B0CIN Araip.1QD6Q Araip.3PL7T Araip.N40QT Araip.3BJ9Y Araip.Z30YB Araip.XZ98F Araip.DUC88 Araip.3DN9J Araip.Z6494 Araip.2SG7T
Araip.91YNI Araip.VS9P5 Araip.86EAD Araip.5BG2T Araip.YG8BB Araip.2CR87 Araip.HX0ZU Araip.37Z3P Araip.UDC3Q Araip.116MM Araip.EUB5W Araip.4BS8L Araip.B3SIC Araip.RNG3E Araip.264VL Araip.AB0DK Araip.WD0AG Araip.A8XG7 Araip.ZP2M5 Araip.L9Z7W Araip.JY71G Araip.HQ9VR Araip.KZW5B Araip.KN052 Araip.807VL
Araip.L2IA0 Araip.34F5E Araip.B71N6 Araip.Q8LFT Araip.3EM6P Araip.FE3M6 Araip.CV72U Araip.KMI33 Araip.K56RN Araip.CWN9L Araip.BQN0K Araip.BPR1L Araip.CCE9R Araip.74TNL Araip.QL8WJ Araip.7AV6U Araip.7U391 Araip.57YF4 Araip.Z37FU Araip.W3YFG Araip.W0R6D Araip.X0K65 Araip.G0ZZM Araip.307HK Araip.H60UK
Araip.FMM6X Araip.9YL2S Araip.DU88Q Araip.AG5MM Araip.BX69K Araip.RI4CM Araip.WL9WC Araip.I8KEW Araip.57RDE Araip.UV3WR Araip.3SK7T Araip.N0Z46 Araip.NN0C8 Araip.TN6VE Araip.2H669 Araip.EI6Q1 Araip.UIG13 Araip.041RZ Araip.39JN9 Araip.40IJ1 Araip.V9NIV Araip.S2IXN Araip.GMN62 Araip.T93QS Araip.0446X
Araip.DY4TJ Araip.3MN07 Araip.A06AV Araip.L0XMQ Araip.W4RXR Araip.055ZD Araip.DT8XF Araip.EJ34Y Araip.MH3Z9 Araip.RID67 Araip.TR27J Araip.EQ7HD Araip.C7I73 Araip.RA0W5 Araip.2B69S Araip.71FLX Araip.YG9V7 Araip.V2L0E Araip.5G12P Araip.ZHL0R Araip.6QS7I Araip.T8DVZ Araip.0B2Q0 Araip.AXK3N Araip.WGC44
Araip.DSI6F Araip.45MP0 Araip.FXL8U Araip.0F9BG Araip.A4H6N Araip.Z21UF Araip.TRY4F Araip.CX0EJ Araip.A9R22 Araip.9E60R Araip.5ZU5I Araip.6C9IT Araip.V2RJA Araip.031VP Araip.TTH1U Araip.GC2H9 Araip.R6SL8 Araip.E3P4S Araip.TKR0G Araip.K2SFH Araip.LTH59 Araip.2R8VA Araip.BA46A Araip.M5NI0 Araip.AI00G
Araip.V3CCU Araip.LVJ4W Araip.6Q19X Araip.HZM02 Araip.W2ZQE Araip.UZ4WB Araip.CL10A Araip.9CV7D Araip.S2TFD Araip.3WJ34 Araip.QP3B7 Araip.KU884 Araip.ZWF74 Araip.AK5TZ Araip.645I6 Araip.BL4TK Araip.V41PV Araip.T4UG0 Araip.L5PVW Araip.EE6SM Araip.FF9D7 Araip.IH88V Araip.JB6HG Araip.W81I1 Araip.L5YIB
Araip.ZG2UX Araip.69J0Y Araip.TUQ7N Araip.F1TBY Araip.WCG28 Araip.HPX5B Araip.8RL2K Araip.E26FT Araip.SX347 Araip.Y73EC Araip.PFC6Q Araip.D8H9E Araip.I5C9S Araip.5KV8L Araip.FPG1V Araip.TVA39 Araip.5650S Araip.35TTL Araip.M3PV7 Araip.MB467 Araip.EX9I5 Araip.R5FZT Araip.QDA4J Araip.Y2JMT Araip.YY61V
Araip.DV5FU Araip.D0R3X Araip.9Z9XR Araip.Z1DHE Araip.49BHY Araip.F1S86 Araip.U0SG0 Araip.V4E0F Araip.5W4XZ Araip.1NP3M Araip.2G7N3 Araip.PRB9P Araip.MBN5D Araip.551RZ Araip.VS98X Araip.7N4YT Araip.DBM5E Araip.7H3IJ Araip.0060U Araip.T9CX9 Araip.LE14M Araip.WT5FY Araip.QAB9D Araip.L4CBU Araip.J4QYV
Araip.YJ3K1 Araip.48KNK Araip.JDH20 Araip.V5VAM Araip.XTW4A Araip.HA1DH Araip.CZ2M3 Araip.X883S Araip.14EMX Araip.KJQ40 Araip.9M4V3 Araip.AAA73 Araip.XAJ77 Araip.SD4P3 Araip.HRN64 Araip.P9GRX Araip.B12YW Araip.HVB78 Araip.XDV2I Araip.WHP8I Araip.WB197 Araip.33SF4 Araip.LQJ0X Araip.6X1MS Araip.V1WXX
Araip.Q87JK Araip.B3LJ0 Araip.WV1W9 Araip.RN23D Araip.L69HC Araip.U3V4C Araip.XK6YL Araip.YNV3J Araip.C66EI Araip.T2RIK Araip.UC4VL Araip.UTP62 Araip.ISM2C Araip.555KP Araip.LJA89 Araip.W01F9 Araip.GBH8B Araip.39P36 Araip.BBV0C Araip.J93UG Araip.J01VA Araip.SA6WL Araip.Y65VK Araip.9A5TA Araip.5VP4Z
Araip.XX8XH Araip.T3S70 Araip.59XUF Araip.YF7VP Araip.7DL1X Araip.Q45TT Araip.K8H4V Araip.Z6K8P Araip.IG14N Araip.QUS4P Araip.86RFB Araip.8ZP6J Araip.C904C Araip.KD3KX Araip.YK7KT Araip.6A13E Araip.WH95Q Araip.LHF66 Araip.N2VCI Araip.SNG87 Araip.T4PX0 Araip.SAJ9N Araip.6M6N8 Araip.DPR39 Araip.1J0Y8
Araip.KT1I1 Araip.Z40TR Araip.B845V Araip.TTH4T Araip.V8XV6 Araip.AG52C Araip.6BJ8Z Araip.L8XD1 Araip.TK42Q Araip.5B62N Araip.RT5MT Araip.BN63W Araip.RX5S2 Araip.YNX4D Araip.R9LZ6 Araip.MJ5G4 Araip.7P4U9 Araip.CZ6JX Araip.L56JQ Araip.KFE2A Araip.0637R Araip.PZM4L Araip.Y8NQV Araip.L75T1 Araip.NRM5G
Araip.U9N1U Araip.31NKH Araip.EV3K6 Araip.PJ5V2 Araip.7G8YS Araip.JK7I0 Araip.360A5 Araip.9CF17 Araip.FG41D Araip.A73I2 Araip.0FR8N Araip.9K8IZ Araip.07856 Araip.KDG72 Araip.TZ5XP Araip.S3PA3 Araip.L9B8E Araip.J4JHJ Araip.3AL8S Araip.WG5H4 Araip.25FAI Araip.3V1RA Araip.MY3L6 Araip.QE1MX Araip.JWF3E
Araip.4J8RL Araip.RPX2K Araip.H7NN5 Araip.T0U7W Araip.UY32H Araip.14LAB Araip.2T9EV Araip.J8QA5 Araip.R2BZI Araip.C1AWR Araip.0X0YN Araip.YCZ21 Araip.9N5S4 Araip.XLI18 Araip.K1DJ5 Araip.4298M Araip.Z67KX Araip.KDC0M Araip.ZQL8I Araip.ZQ9EU Araip.VN7CM Araip.1CE16 Araip.H07NM Araip.912NR Araip.R4F7W
Araip.N6TB9 Araip.47GE4 Araip.TIZ51 Araip.MEF1P Araip.LU4T9 Araip.45LGU Araip.X7A0B Araip.N2T8W Araip.IDH2T Araip.76Q6R Araip.X4U9P Araip.AN4XQ Araip.T0IWH Araip.3RD2M Araip.XJI8M Araip.6Z9G4 Araip.RJ07Z Araip.XE1AS Araip.MJ7YV Araip.1FL9M Araip.D1WUI Araip.7F16U Araip.PS29Z Araip.XB3RV Araip.RK9WS
Araip.6QL42 Araip.S1MYM Araip.9BA6D Araip.ZN6CK Araip.7E1DM Araip.6S389 Araip.YZ8FQ Araip.HX4H1 Araip.MH7E2 Araip.2HU43 Araip.ID8PQ Araip.T9IV7 Araip.M2TSH Araip.C3TJS Araip.5N34Q Araip.29WYZ Araip.I17NZ Araip.MQ2L3 Araip.WQB90 Araip.G779L Araip.7CF1P Araip.0T3KZ Araip.4KG33 Araip.GV8QE Araip.37U9J
Araip.HWS98 Araip.545G3 Araip.R8M5X Araip.QZ47Q Araip.X4ICR Araip.LC085 Araip.9C0MU Araip.VXF5K Araip.PG39S Araip.U473Y Araip.K5IQ5 Araip.B8BRU Araip.2J34S Araip.T2GTU Araip.PXU5X Araip.VG726 Araip.X395U Araip.8IG75 Araip.PB567 Araip.8YX6U Araip.HSV9Y Araip.D5S7B Araip.KU68L Araip.CI87W Araip.6KM1C
Araip.E79TS Araip.C8IBG Araip.GVH0P Araip.EK5AY Araip.RYN1Z Araip.U4GJJ Araip.208KG Araip.9R7VV Araip.5Z63N Araip.IJL9S Araip.59472 Araip.BT4VK Araip.2LE64 Araip.EY89K Araip.AQC51 Araip.L2TZ2 Araip.16BZ6 Araip.Q2ZTX Araip.I9AWD Araip.IY9D8 Araip.4Z1BV Araip.TL28X Araip.1MS7W Araip.5W6W8 Araip.4P87L
Araip.XM519 Araip.8U689 Araip.78DPR Araip.PQ14D Araip.X4NJB Araip.G7F8Y Araip.7J9AR Araip.1KT8S Araip.RLS3A Araip.2J2GG Araip.L519U Araip.F1VEA Araip.S0S72 Araip.D25HB Araip.KAK5N Araip.K5K9F Araip.A3V01 Araip.ZR973 Araip.U8UW8 Araip.1R6SZ Araip.GL0PH Araip.A9MKF Araip.UY4GC Araip.TS7A5 Araip.U5PKP
Araip.Y4KRX Araip.PCT0I Araip.N54TA Araip.X10KQ Araip.04YYS Araip.MU6N1 Araip.CP0XF Araip.W53I8 Araip.G9QF0 Araip.H1JME Araip.18JNS Araip.L2Z00 Araip.MC2K9 Araip.U07XB Araip.VIE9M Araip.U59JY Araip.VL33V Araip.BS5A9 Araip.M3AND Araip.XXH8H Araip.GF5G4 Araip.CEV93 Araip.3R01Q Araip.E7EHV Araip.MGW36

Regulon: Araip.RB7C2 targets
